L-isoleucine biosynthesis in Brevibacterium iodinum ATCC 49514

Class: Amino-acid biosynthesis. Proteins placed by automatic annotation (unreviewed entries).

Sub-pathway: 2-oxobutanoate from L-threonine
Step 1 of 1: threonine ammonia-lyase (EC 4.3.1.19). Genes: ilvA (BI49514_00469, A0A2H1HXE8)
  L-threonine = 2-oxobutanoate + NH4(+) [RHEA:22108]

Sub-pathway: L-isoleucine from 2-oxobutanoate
Step 1 of 4: acetolactate synthase (EC 2.2.1.6). Genes: BI49514_00813 (A0A2H1ICS7), BI49514_00814 (A0A2H1ID33)
  2 pyruvate + H(+) = (2S)-2-acetolactate + CO2 [RHEA:25249]
Step 2 of 4: ketol-acid reductoisomerase (NADP(+)) (EC 1.1.1.86); ketol-acid reductoisomerase [NAD(P)(+)] (EC 1.1.1.383). Genes: ilvC (BI49514_00815, A0A2H1ID42)
  (2R)-2,3-dihydroxy-3-methylbutanoate + NADP(+) = (2S)-2-acetolactate + NADPH + H(+) [RHEA:22068]
  (2R,3R)-2,3-dihydroxy-3-methylpentanoate + NADP(+) = (S)-2-ethyl-2-hydroxy-3-oxobutanoate + NADPH + H(+) [RHEA:13493]
Step 3 of 4: dihydroxy-acid dehydratase (EC 4.2.1.9). Genes: ilvD (BI49514_00796, A0A2H1ICI7)
  (2R,3R)-2,3-dihydroxy-3-methylpentanoate = (S)-3-methyl-2-oxopentanoate + H2O [RHEA:27694]
  (2R)-2,3-dihydroxy-3-methylbutanoate = 3-methyl-2-oxobutanoate + H2O [RHEA:24809]
Step 4 of 4: branched-chain-amino-acid transaminase (EC 2.6.1.42). Genes: BI49514_00821 (A0A2H1ID77)
  L-valine + 2-oxoglutarate = 3-methyl-2-oxobutanoate + L-glutamate [RHEA:24813]
  L-leucine + 2-oxoglutarate = 4-methyl-2-oxopentanoate + L-glutamate [RHEA:18321]
  L-isoleucine + 2-oxoglutarate = (S)-3-methyl-2-oxopentanoate + L-glutamate [RHEA:24801]
